MapMan bin: Phytohormone action > signalling peptides > CRP (cysteine-rich-peptide) category > EPF/EPFL-peptide activity > EPF-peptide receptor (TMM)
Species: Fragaria vesca
Database: MapMan bin assignment (PLAZA 5.0)
Identifier: 11.10.2.3.3
Parent bin: Phytohormone action > signalling peptides > CRP (cysteine-rich-peptide) category > EPF/EPFL-peptide activity

Genes assigned to this bin (3):
- FvH4_3g05310
- FvH4_6g29640
- FvH4_6g37770
